AGORA2 Prevotella pleuritidis F0068: Exchange/demand reaction
Organism: Prevotella pleuritidis F0068
87 reactions and 107 genes.
Reactions are grouped by the subsystem they have in other AGORA2 strains.

1. Demand for ATP, Cytosolic (DM_atp_c_)
   ATP + H2O => ADP + H+ + phosphate  (cytoplasm)

2. DNA replication (dreplication)
   => DNA replication  (cytoplasm)
   Genes: HMPREF1218_RS08490 and HMPREF1218_RS07075 and HMPREF1218_RS09055 and HMPREF1218_RS04905 and unknown gene and HMPREF1218_RS01200 and (HMPREF1218_RS07705 or HMPREF1218_RS03165) and unknown genes and HMPREF1218_RS10750 and HMPREF1218_RS02005 and HMPREF1218_RS02055 and HMPREF1218_RS04605 and HMPREF1218_RS03585 and unknown gene and (HMPREF1218_RS09305 or HMPREF1218_RS03300) and unknown genes and HMPREF1218_RS05925 and (HMPREF1218_RS00840 or HMPREF1218_RS03510 or HMPREF1218_RS06360 or HMPREF1218_RS02960 or HMPREF1218_RS02350 or HMPREF1218_RS06265) and HMPREF1218_RS11000

3. Protein biosynthesis (pbiosynthesis)
   => Protein biosynthesis  (cytoplasm)
   Genes: unknown gene and HMPREF1218_RS05910 and HMPREF1218_RS00480 and HMPREF1218_RS00430 and HMPREF1218_RS02695 and HMPREF1218_RS00380 and HMPREF1218_RS00390 and unknown gene and HMPREF1218_RS00405 and HMPREF1218_RS08090 and unknown gene and HMPREF1218_RS02830 and HMPREF1218_RS04955 and HMPREF1218_RS00445 and HMPREF1218_RS00260 and HMPREF1218_RS00470 and HMPREF1218_RS00410 and unknown gene and HMPREF1218_RS07365 and HMPREF1218_RS00415 and unknown gene and HMPREF1218_RS07895 and HMPREF1218_RS07460 and HMPREF1218_RS11200 and HMPREF1218_RS08340 and HMPREF1218_RS07360 and HMPREF1218_RS08645 and HMPREF1218_RS09695 and HMPREF1218_RS00420 and HMPREF1218_RS01015 and HMPREF1218_RS09690 and (HMPREF1218_RS09035 or HMPREF1218_RS09050 or HMPREF1218_RS08710) and HMPREF1218_RS07740 and HMPREF1218_RS04935 and HMPREF1218_RS00325 and HMPREF1218_RS10755 and HMPREF1218_RS01425 and HMPREF1218_RS11385 and HMPREF1218_RS00330 and HMPREF1218_RS01435 and HMPREF1218_RS00520 and HMPREF1218_RS00455 and HMPREF1218_RS00440 and HMPREF1218_RS10070 and HMPREF1218_RS00475 and HMPREF1218_RS07670 and HMPREF1218_RS00435 and HMPREF1218_RS00320 and HMPREF1218_RS00375 and HMPREF1218_RS00400 and HMPREF1218_RS06695 and HMPREF1218_RS11525 and HMPREF1218_RS01795 and HMPREF1218_RS00425 and HMPREF1218_RS00530 and HMPREF1218_RS04360 and HMPREF1218_RS10075 and HMPREF1218_RS09415 and HMPREF1218_RS04310 and HMPREF1218_RS00510 and HMPREF1218_RS00515 and HMPREF1218_RS00395 and HMPREF1218_RS04405 and HMPREF1218_RS10065 and HMPREF1218_RS00465 and HMPREF1218_RS08235 and HMPREF1218_RS02825 and HMPREF1218_RS01430 and HMPREF1218_RS00490 and unknown gene and HMPREF1218_RS07355 and HMPREF1218_RS10950 and HMPREF1218_RS00450 and HMPREF1218_RS00460 and HMPREF1218_RS06855 and HMPREF1218_RS00485 and HMPREF1218_RS00160

4. RNA transcription (rtranscription)
   => RNA transcription  (cytoplasm)
   Genes: HMPREF1218_RS10940 and HMPREF1218_RS00340 and (HMPREF1218_RS06580 or HMPREF1218_RS08225 or HMPREF1218_RS06150) and unknown gene and HMPREF1218_RS00335 and unknown gene and HMPREF1218_RS00525 and HMPREF1218_RS00950 and HMPREF1218_RS06720 and unknown gene and HMPREF1218_RS10015 and HMPREF1218_RS04455 and HMPREF1218_RS10610

Boundary reactions, cytoplasm, leaves the system: 5-deoxyribose; L-homocysteine.

Boundary reactions, cytoplasm, both ways: 4,5-dihydroxy-2,3-pentanedione; Produced biomass.

Boundary reactions, extracellular, both ways: meso-2,6-Diaminoheptanedioate; Acetate; N-acetyl-D-mannosamine; Adenosine; Adenosylcobalamin; L-alanine; L-arginine; L-asparagine; calcium(2+); Cob(I)alamin; Cob(II)alamin; Cadmium; L-cysteinylglycine; Citrate; Chloride; Carbon dioxide; Co2+; chromate; Cu2+; Cytidine; 2-deoxyadenosine; Deoxycytidine; Deoxyguanosine; Deoxyinosine; Deoxyuridine; Fe2+; Fe3+; Folate; Formate; Fumarate; galactitol; D-glucose; Guanosine; Oxidized glutathione; proton; Water; Hg2+; L-histidine; Hypoxanthine; L-isoleucine; Inosine; potassium; Lactose; L-leucine; L-lysine; Maltose; D-Mannose; L-methionine; magnesium; Mn2+; Menaquinone 7; Sodium; Ammonium; O2; octadecanoate (n-C18:0); Lead; L-phenylalanine; Protoheme; hydrogenphosphate; (R)-Pantothenate; L-proline; Putrescine; Riboflavin; L-serine; Siroheme; sulfate; Spermidine; Succinate; Thiamin; L-threonine; Thymidine; L-tryptophan; tetradecanoate (n-C14:0); L-tyrosine; uracil; Uridine; L-valine; Xanthine; Zinc.